EMBL GEMs Oceanobacillus sojae SK 2: Nucleotide Metabolism
Organism: Oceanobacillus sojae SK 2
4 reactions and 4 genes.
The model file names no subsystems; reactions are grouped by the subsystem or pathway that their identifiers have in BiGG, VMH, KEGG or MetaCyc, so a group may be only a fragment of its pathway.

1. Adenylate kinase (Inorganic triphosphate) (ADK2), EC 2.7.4.3
   AMP + Inorganic triphosphate <-> ADP + Diphosphate  (cytosol)
   Genes: WP_077605103.1

2. CMP deaminase (CMPDAi), EC 3.5.4.12
   CMP + H+ + H2O -> Ammonium + UMP  (cytosol)
   Genes: WP_077601256.1

3. CTP synthase  NH3 (CTPS1), EC 6.3.4.2
   ATP + Ammonium + UTP -> ADP + CTP + 2 H+ + Phosphate  (cytosol)
   Genes: WP_077602272.1

4. 5-Methylcytosine aminohydrolase (MCSNAH), EC 3.5.4.1
   H+ + H2O + 5-Methylcytosine <-> Ammonium + Thymine  (cytosol)
   Genes: WP_077602817.1

Genes: WP_077605103.1, WP_077601256.1, WP_077602272.1, WP_077602817.1